Nucleotide metabolism > purines > GMP biosynthesis > IMP dehydrogenase (IMPDH)
Helianthus annuus, MapMan bin assignment (PLAZA 5.0)

Identifier: 6.1.2.2
Parent bin: Nucleotide metabolism > purines > GMP biosynthesis

Genes assigned to this bin (2):
- HanXRQChr14g0433351
- HanXRQChr13g0420911
